Organism: Glycine max
Source: MapMan bin assignment (PLAZA 5.0)

Type-I flavone synthase (2):
- LOC100782253 (protein DOWNY MILDEW RESISTANCE 6)
- LOC100805464 (protein DOWNY MILDEW RESISTANCE 6)

Type-II flavone synthase (2):
- FNSII-1 (flavone synthase II)
- FNSII-2 (flavone synthase II)

MapMan bin: Secondary metabolism > phenolics > flavonoid biosynthesis > flavones
Identifier: 9.2.2.4
Parent bin: Secondary metabolism > phenolics > flavonoid biosynthesis
Child terms with annotated genes: Secondary metabolism > phenolics > flavonoid biosynthesis > flavones > type-I flavone synthase (2); Secondary metabolism > phenolics > flavonoid biosynthesis > flavones > type-II flavone synthase (2)
